Organism: Nostocoides jenkinsii Ben 74. Proteins placed by automatic annotation (unreviewed entries).

Sub-pathway: glutathione from L-cysteine and L-glutamate
Step 2 of 2: glutathione synthase (EC 6.3.2.3). Genes: gshB (BN13_240023, A0A077M6M5)
  gamma-L-glutamyl-L-cysteine + glycine + ATP = glutathione + ADP + phosphate + H(+) [RHEA:13557]

Pathway: glutathione biosynthesis (sulfur metabolism) in Nostocoides jenkinsii Ben 74.
